Phospholipid biosynthesis in Persicimonas caeni YN101

Genome GCF_007993775.1 (Myxococcota); 8 of 8 orthologous groups present.

- PlsB, Glycerol-3-phosphate O-acyltransferase (COG2937; EC 2.3.1.15): FRD00_RS09845 (WP_141197512.1, 976 aa), FRD00_RS11975 (WP_141197914.1, 552 aa)
- PlsC, 1-acyl-sn-glycerol-3-phosphate acyltransferase (COG0204; EC 2.3.1.51): FRD00_RS00170 (WP_141195708.1, 286 aa), FRD00_RS05750 (WP_141196747.1, 519 aa), FRD00_RS11840 (WP_141197890.1, 336 aa), FRD00_RS18080 (WP_246099062.1, 292 aa), FRD00_RS19155 (WP_168210768.1, 261 aa), FRD00_RS20295 (WP_141199462.1, 256 aa), FRD00_RS20705 (WP_168210813.1, 279 aa), FRD00_RS22860 (WP_141199935.1, 195 aa), FRD00_RS27120 (WP_141200726.1, 410 aa), FRD00_RS27140 (WP_168210982.1, 1604 aa), FRD00_RS30565 (WP_222615425.1, 339 aa)
- CdsA, CDP-diglyceride synthetase (COG0575; EC 2.7.7.41): FRD00_RS03745 (WP_141196382.1, 278 aa)
- Cls, Phosphatidylserine/phosphatidylglycerophosphate/cardiolipin synthase (COG1502; EC 2.7.8.8): FRD00_RS10090 (WP_141197557.1, 879 aa), FRD00_RS11845 (WP_141197891.1, 486 aa), FRD00_RS12055 (WP_168210590.1, 622 aa), FRD00_RS12060 (WP_141197931.1, 434 aa), FRD00_RS23295 (WP_141200014.1, 591 aa), FRD00_RS24195 (WP_141200183.1, 516 aa), FRD00_RS29535 (WP_141201182.1, 725 aa)
- Psd, Phosphatidylserine decarboxylase (COG0688; EC 4.1.1.65): FRD00_RS03325 (WP_168210365.1, 282 aa)
- PgsA, Phosphatidylglycerophosphate synthase (COG0558; EC 2.7.8.5): FRD00_RS02815 (WP_141196205.1, 432 aa), FRD00_RS09230 (WP_141197398.1, 283 aa), FRD00_RS10845 (WP_168210558.1, 273 aa), FRD00_RS17465 (WP_141198933.1, 265 aa), FRD00_RS19095 (WP_141199235.1, 305 aa), FRD00_RS23450 (WP_141200043.1, 209 aa), FRD00_RS27490 (WP_141200797.1, 205 aa)
- PgpA, Phosphatidylglycerophosphatase A (COG1267; EC 3.1.3.27): FRD00_RS09210 (WP_141197394.1, 166 aa), FRD00_RS10830 (WP_141197701.1, 174 aa)
- PgpB, Membrane-associated phospholipid phosphatase (COG0671; EC 3.1.3.27): FRD00_RS06790 (WP_168210470.1, 266 aa), FRD00_RS07365 (WP_141197050.1, 243 aa), FRD00_RS23110 (WP_141199979.1, 375 aa)
